Organism: Parafrankia colletiae. Proteins placed by automatic annotation (unreviewed entries).

Sub-pathway: UDP-N-acetyl-alpha-D-glucosamine from N-acetyl-alpha-D-glucosamine 1-phosphate
Step 1 of 1: UDP-N-acetylglucosamine diphosphorylase (EC 2.7.7.23); glucosamine-1-phosphate N-acetyltransferase (EC 2.3.1.157). Genes: glmU (CC117_05875, A0A1S1QA58)
  N-acetyl-alpha-D-glucosamine 1-phosphate + UTP + H(+) = UDP-N-acetyl-alpha-D-glucosamine + diphosphate [RHEA:13509]
  alpha-D-glucosamine 1-phosphate + acetyl-CoA = N-acetyl-alpha-D-glucosamine 1-phosphate + CoA + H(+) [RHEA:13725]

Pathway: UDP-N-acetyl-alpha-D-glucosamine biosynthesis (nucleotide-sugar biosynthesis) in Parafrankia colletiae.
